# Chromatin organisation > nucleosome remodeling > INO80 chromatin remodeling complex > ATPase component Ino80

Organism: Eragrostis curvula
Source: MapMan bin assignment (PLAZA 5.0)

Genes assigned to this bin (1):
- EJB05_06603

Identifier: 12.4.3.1
Parent bin: Chromatin organisation > nucleosome remodeling > INO80 chromatin remodeling complex
